Phosphatidylglycerol biosynthesis in Phasianus colchicus

Class: Phospholipid metabolism. Proteins placed by automatic annotation (unreviewed entries).

Sub-pathway: phosphatidylglycerol from CDP-diacylglycerol
Step 1 of 2: CDP-diacylglycerol--glycerol-3-phosphate 1-phosphatidyltransferase (EC 2.7.8.5). Genes: PGS1 (A0A669PSH0)
  a CDP-1,2-diacyl-sn-glycerol + sn-glycerol 3-phosphate = a 1,2-diacyl-sn-glycero-3-phospho-(1'-sn-glycero-3'-phosphate) + CMP + H(+) [RHEA:12593]
